One subsystem of AGORA2 Prevotella micans F0438, a genome-scale metabolic model of Prevotella micans F0438, version 2.01: 11 reactions and 10 genes.
Reactions are grouped by the subsystem they have in other AGORA2 strains.

- N6-(1,2-Dicarboxyethyl)-AMP <-> AMP + Fumarate in the cytoplasm. adenylsuccinate lyase (EC 4.3.2.2), encoded by HMPREF9140_RS04195.
- (S)-2-[5-Amino-1-(5-phospho-D-ribosyl)imidazole-4-carboxamido]succinate <-> 5-Amino-1-(5-Phospho-D-ribosyl)imidazole-4-carboxamide + Fumarate in the cytoplasm. adenylosuccinate lyase (EC 4.3.2.2), encoded by HMPREF9140_RS04195.
- 10-Formyltetrahydrofolate + 5-Amino-1-(5-Phospho-D-ribosyl)imidazole-4-carboxamide <-> 5-Formamido-1-(5-phospho-D-ribosyl)imidazole-4-carboxamide + 5,6,7,8-Tetrahydrofolate in the cytoplasm. Phosphoribosylaminoimidazolecarboxamide Formyltransferase (EC 2.1.2.3), encoded by (HMPREF9140_RS09345 or HMPREF9140_RS00280) and (HMPREF9140_RS09345 or HMPREF9140_RS00280).
- H2O + IMP <-> 5-Formamido-1-(5-phospho-D-ribosyl)imidazole-4-carboxamide in the cytoplasm. IMP Cyclohydrolase (EC 2.1.2.3, 3.5.4.10), encoded by (HMPREF9140_RS00280 or HMPREF9140_RS09345) and (HMPREF9140_RS00280 or HMPREF9140_RS09345).
- L-glutamine + H2O + 5-Phospho-alpha-D-ribose 1-diphosphate -> L-glutamate + Diphosphate + 5-Phospho-beta-D-ribosylamine in the cytoplasm. Glutamine Phosphoribosyldiphosphate Amidotransferase (EC 2.4.2.14), encoded by HMPREF9140_RS04805.
- ATP + Glycine + 5-Phospho-beta-D-ribosylamine -> ADP + N1-(5-Phospho-D-ribosyl)glycinamide + H+ + phosphate in the cytoplasm. phosphoribosylglycinamide synthetase (EC 6.3.4.13), encoded by HMPREF9140_RS02595.
- ATP + Formate + N1-(5-Phospho-D-ribosyl)glycinamide -> ADP + N2-Formyl-N1-(5-phospho-D-ribosyl)glycinamide + H+ + phosphate in the cytoplasm. GAR transformylase-T (EC 2.1.2.-), encoded by HMPREF9140_RS02660.
- ATP + N2-Formyl-N1-(5-phospho-D-ribosyl)glycinamide + L-glutamine + H2O -> ADP + 2-(Formamido)-N1-(5-phospho-D-ribosyl)acetamidine + L-glutamate + H+ + phosphate in the cytoplasm. Phosphoribosylformylglycinamidine Synthase (EC 6.3.5.3), encoded by HMPREF9140_RS07910 and HMPREF9140_RS07910 and unknown gene.
- ATP + 2-(Formamido)-N1-(5-phospho-D-ribosyl)acetamidine -> ADP + 5-amino-1-(5-phospho-D-ribosyl)imidazole + 2 H+ + phosphate in the cytoplasm. phosphoribosylaminoimidazole synthase (EC 6.3.3.1), encoded by HMPREF9140_RS05430.
- 5-amino-1-(5-phospho-D-ribosyl)imidazole + ATP + Bicarbonate -> 5-amino-1-(5-phospho-D-ribosyl)imidazole-4-carboxylate + ADP + H+ + phosphate in the cytoplasm. Phosphoribosylaminoimidazole carboxylase (EC 4.1.1.21), encoded by HMPREF9140_RS04245 and unknown gene.
- 5-amino-1-(5-phospho-D-ribosyl)imidazole-4-carboxylate + L-aspartate + ATP -> (S)-2-[5-Amino-1-(5-phospho-D-ribosyl)imidazole-4-carboxamido]succinate + ADP + H+ + phosphate in the cytoplasm. phosphoribosylaminoimidazolesuccinocarboxamide synthase (EC 6.3.2.6), encoded by HMPREF9140_RS05415.

Genes: HMPREF9140_RS04195, HMPREF9140_RS09345, HMPREF9140_RS00280, HMPREF9140_RS04245, HMPREF9140_RS02660, HMPREF9140_RS04805, HMPREF9140_RS02595, HMPREF9140_RS05430, HMPREF9140_RS05415, HMPREF9140_RS07910

Subsystem: Purine synthesis